Grk2
Organism: Mus musculus (translated from human by orthology)
Evidence: text mining, prediction, high-throughput screens or automatic expansion of pathway diagrams; not curated as such by hand
Identifier: Q99MK8
Protein name: G protein-coupled receptor kinase 2

Text-mined or predicted regulation:
- Fgfr1 (Fibroblast growth factor receptor 1) acts on Grk2 [Sparser; PMID 17437535]
- Gsk3b (Glycogen synthase kinase-3 beta) acts on Grk2 [NetworKIN; PMID 17570479]
- Mapk14 (Mitogen-activated protein kinase 14) acts on Grk2 [NetworKIN; PMID 17570479]
- Tlr4 (Toll-like receptor 4) acts on Grk2 [REACH; PMID 23772028]
- E2f4 (Transcription factor E2F4) regulates transcription of Grk2 [HTRIdb, PAZAR, DoRothEA confidence D; PMID 17531812]
- Transcription factors without a cited paper, each regulates transcription of Grk2: Bcl6, Bhlhe22, Elf1, Fli1, Kmt2a, Maf, Myb, Nr2f1, Nr4a1, Pax5, Rara, Relb, Runx1, Srebf2, Znf639 [ReMap, DoRothEA confidence D]; Cebpa, E2f1, Egr1, Esr1, Ets1, Foxa1, Hnf4a, Tfap2c, Vdr [PAZAR, DoRothEA confidence D]; Ctcf [ENCODE-proximal, HOCOMOCO, JASPAR, PAZAR, DoRothEA confidence C]; Irf9, Lyl1, Tcf3 [ARACNe-GTEx, ReMap, DoRothEA confidence C]; Prdm14, Stat1 [PAZAR, ReMap, DoRothEA confidence B]
- Phosphorylation at Ser670 by Egf [Sparser; PMID 31432234, 33806062]; Tlr4 [REACH; PMID 23772028]; Fgfr1 [Sparser; PMID 17437535]; Gsk3b [KEA; PMID 17570479]; Mapk14 [KEA; PMID 17570479]